L-lysine biosynthesis via DAP pathway in Isoptericola jiangsuensis

Class: Amino-acid biosynthesis. Proteins placed by automatic annotation (unreviewed entries).

Sub-pathway: (S)-tetrahydrodipicolinate from L-aspartate
Step 1 of 4: aspartate kinase (EC 2.7.2.4). Genes: ATJ88_3223 (A0A2A9F035)
  L-aspartate + ATP = 4-phospho-L-aspartate + ADP [RHEA:23776]
Step 2 of 4: aspartate-semialdehyde dehydrogenase (EC 1.2.1.11). Genes: asd (ATJ88_3222, A0A2A9EZC7)
  L-aspartate 4-semialdehyde + phosphate + NADP(+) = 4-phospho-L-aspartate + NADPH + H(+) [RHEA:24284]
Step 3 of 4: 4-hydroxy-tetrahydrodipicolinate synthase (EC 4.3.3.7). Genes: dapA (ATJ88_1466, A0A2A9EUT2)
  L-aspartate 4-semialdehyde + pyruvate = (2S,4S)-4-hydroxy-2,3,4,5-tetrahydrodipicolinate + H2O + H(+) [RHEA:34171]
Step 4 of 4: 4-hydroxy-tetrahydrodipicolinate reductase (EC 1.17.1.8). Genes: dapB (ATJ88_1457, A0A2A9EX30)
  (S)-2,3,4,5-tetrahydrodipicolinate + NAD(+) + H2O = (2S,4S)-4-hydroxy-2,3,4,5-tetrahydrodipicolinate + NADH + H(+) [RHEA:35323]
  (S)-2,3,4,5-tetrahydrodipicolinate + NADP(+) + H2O = (2S,4S)-4-hydroxy-2,3,4,5-tetrahydrodipicolinate + NADPH + H(+) [RHEA:35331]

Sub-pathway: LL-2,6-diaminopimelate from (S)-tetrahydrodipicolinate (succinylase route)
Step 1 of 3: 2,3,4,5-tetrahydropyridine-2,6-dicarboxylate N-succinyltransferase (EC 2.3.1.117). Genes: dapD (ATJ88_1156, A0A2A9ETZ9)
  (S)-2,3,4,5-tetrahydrodipicolinate + succinyl-CoA + H2O = (S)-2-succinylamino-6-oxoheptanedioate + CoA [RHEA:17325]

Sub-pathway: DL-2,6-diaminopimelate from LL-2,6-diaminopimelate
Step 1 of 1: diaminopimelate epimerase (EC 5.1.1.7). Genes: dapF (ATJ88_1490, A0A2A9EVA2)
  (2S,6S)-2,6-diaminopimelate = meso-2,6-diaminopimelate [RHEA:15393]

Sub-pathway: L-lysine from DL-2,6-diaminopimelate
Step 1 of 1: diaminopimelate decarboxylase (EC 4.1.1.20). Genes: lysA (ATJ88_2710, A0A2A9EY53)
  meso-2,6-diaminopimelate + H(+) = L-lysine + CO2 [RHEA:15101]
